C.cajan_07145 targets (part 2 of 2)
Cajanus cajan, PlantRegMap

Method: promoter scan with the factor's binding motif, no further support

Genes with the motif in their promoter, continued:
C.cajan_17652, C.cajan_25216, C.cajan_34709, C.cajan_45821, C.cajan_46237, C.cajan_47419, C.cajan_18917, C.cajan_28171, C.cajan_29273, C.cajan_20085, C.cajan_30819, C.cajan_13887, C.cajan_28714, C.cajan_03763, C.cajan_35771, C.cajan_07809, C.cajan_01086, C.cajan_27424, C.cajan_32380, C.cajan_39146, C.cajan_24407, C.cajan_34530, C.cajan_07456, C.cajan_40688, C.cajan_02898,
C.cajan_15773, C.cajan_08191, C.cajan_26957, C.cajan_00500, C.cajan_15672, C.cajan_12315, C.cajan_03049, C.cajan_06964, C.cajan_03877, C.cajan_07142, C.cajan_19885, C.cajan_19940, C.cajan_11717, C.cajan_10373, C.cajan_20619, C.cajan_02797, C.cajan_14609, C.cajan_13589, C.cajan_38794, C.cajan_38267, C.cajan_05010, C.cajan_23360, C.cajan_03210, C.cajan_21678, C.cajan_01629,
C.cajan_05818, C.cajan_37000, C.cajan_38330, C.cajan_26461, C.cajan_24154, C.cajan_15886, C.cajan_23990, C.cajan_11271, C.cajan_34055, C.cajan_43163, C.cajan_04460, C.cajan_04139, C.cajan_13181, C.cajan_26387, C.cajan_31111, C.cajan_12210, C.cajan_41057, C.cajan_22004, C.cajan_07492, C.cajan_17048, C.cajan_47041, C.cajan_02215, C.cajan_19680, C.cajan_30482, C.cajan_07466,
C.cajan_06812, C.cajan_26881, C.cajan_43668, C.cajan_27522, C.cajan_32154, C.cajan_24521, C.cajan_15166, C.cajan_22038, C.cajan_01204, C.cajan_32740, C.cajan_46757, C.cajan_27166, C.cajan_31623, C.cajan_19722, C.cajan_29265, C.cajan_17879, C.cajan_31446, C.cajan_35115, C.cajan_36473, C.cajan_28350, C.cajan_46120, C.cajan_28391, C.cajan_08915, C.cajan_36964, C.cajan_16062,
C.cajan_39348, C.cajan_03942, C.cajan_06319, C.cajan_31021, C.cajan_29517, C.cajan_06713, C.cajan_46763, C.cajan_28182, C.cajan_47850, C.cajan_45466, C.cajan_25739, C.cajan_24359, C.cajan_01991, C.cajan_10759, C.cajan_33725, C.cajan_37929, C.cajan_23550, C.cajan_38189, C.cajan_36469, C.cajan_23720, C.cajan_47016, C.cajan_06664, C.cajan_20455, C.cajan_15103, C.cajan_39995,
C.cajan_10733, C.cajan_30381, C.cajan_19246, C.cajan_00955, C.cajan_28256, C.cajan_31951, C.cajan_03990, C.cajan_03718, C.cajan_38739, C.cajan_21353, C.cajan_35513, C.cajan_11047, C.cajan_20100, C.cajan_23435, C.cajan_48565, C.cajan_24837, C.cajan_40934, C.cajan_07889, C.cajan_44599, C.cajan_36377, C.cajan_35061, C.cajan_09459, C.cajan_43800, C.cajan_02514, C.cajan_32140,
C.cajan_15949, C.cajan_05771, C.cajan_40841, C.cajan_23118, C.cajan_02367, C.cajan_29038, C.cajan_18210, C.cajan_44123, C.cajan_30906, C.cajan_21524, C.cajan_31758, C.cajan_35722, C.cajan_10220, C.cajan_02995, C.cajan_28340, C.cajan_11409, C.cajan_32316, C.cajan_01703, C.cajan_02813, C.cajan_20736, C.cajan_10056, C.cajan_29447, C.cajan_29709, C.cajan_26764, C.cajan_09583,
C.cajan_20545, C.cajan_48670, C.cajan_27009, C.cajan_28473, C.cajan_37763, C.cajan_00835, C.cajan_10085, C.cajan_10830, C.cajan_26991, C.cajan_34309, C.cajan_06840, C.cajan_28449, C.cajan_42121, C.cajan_07742, C.cajan_48616, C.cajan_12137, C.cajan_22944, C.cajan_29270, C.cajan_08766, C.cajan_07389, C.cajan_17966, C.cajan_08192, C.cajan_38081, C.cajan_31659, C.cajan_31504,
C.cajan_08390, C.cajan_17243, C.cajan_03577, C.cajan_39901, C.cajan_15604, C.cajan_36636, C.cajan_00965, C.cajan_05780, C.cajan_15138, C.cajan_47108, C.cajan_38113, C.cajan_10944, C.cajan_06047, C.cajan_02647, C.cajan_05191, C.cajan_05251, C.cajan_28141, C.cajan_43444, C.cajan_46161, C.cajan_35390, C.cajan_21785, C.cajan_23386, C.cajan_22374, C.cajan_30044, C.cajan_24029,
C.cajan_17448, C.cajan_47590, C.cajan_14482, C.cajan_41584, C.cajan_38820, C.cajan_38522, C.cajan_41171, C.cajan_03335, C.cajan_01998, C.cajan_07839, C.cajan_13908, C.cajan_31176, C.cajan_47907, C.cajan_35558, C.cajan_48007, C.cajan_21638, C.cajan_22180, C.cajan_21591, C.cajan_46587, C.cajan_02903, C.cajan_25909, C.cajan_30867, C.cajan_35693, C.cajan_16758, C.cajan_19225,
C.cajan_07287, C.cajan_43920, C.cajan_13433, C.cajan_30431, C.cajan_12104, C.cajan_36434, C.cajan_11459, C.cajan_14389, C.cajan_47774, C.cajan_10475, C.cajan_43465, C.cajan_39802, C.cajan_26280, C.cajan_21570, C.cajan_29202, C.cajan_39520, C.cajan_14675, C.cajan_25834, C.cajan_30230, C.cajan_20131, C.cajan_30092, C.cajan_17974, C.cajan_29831, C.cajan_05896, C.cajan_24902,
C.cajan_19632, C.cajan_26621, C.cajan_05770, C.cajan_15005, C.cajan_12485, C.cajan_19068, C.cajan_03526, C.cajan_42698, C.cajan_31054, C.cajan_17053, C.cajan_38041, C.cajan_03428, C.cajan_34231, C.cajan_06322, C.cajan_16904, C.cajan_35472, C.cajan_00924, C.cajan_48328, C.cajan_40383, C.cajan_27266, C.cajan_40038, C.cajan_18298, C.cajan_17016, C.cajan_24670, C.cajan_14799,
C.cajan_09248, C.cajan_07293, C.cajan_44779, C.cajan_25274, C.cajan_27081, C.cajan_38734, C.cajan_36187, C.cajan_43160, C.cajan_00056, C.cajan_18162, C.cajan_16725, C.cajan_01801, C.cajan_17607, C.cajan_35178, C.cajan_15143, C.cajan_19094, C.cajan_12823, C.cajan_38108, C.cajan_30321, C.cajan_39368, C.cajan_38546, C.cajan_06894, C.cajan_10930, C.cajan_35974, C.cajan_39498,
C.cajan_37672, C.cajan_22641, C.cajan_00808, C.cajan_00318, C.cajan_43991, C.cajan_33749, C.cajan_33368, C.cajan_15671, C.cajan_07017, C.cajan_18812, C.cajan_47931, C.cajan_10865, C.cajan_28858, C.cajan_04763, C.cajan_28303, C.cajan_30104, C.cajan_24679, C.cajan_45881, C.cajan_46938, C.cajan_15736, C.cajan_06902, C.cajan_31370, C.cajan_08000, C.cajan_18329, C.cajan_22089,
C.cajan_08626, C.cajan_06025, C.cajan_21274, C.cajan_03000, C.cajan_31261, C.cajan_34116, C.cajan_13973, C.cajan_09909, C.cajan_08589, C.cajan_24184, C.cajan_39699, C.cajan_27629, C.cajan_21504, C.cajan_15545, C.cajan_10908, C.cajan_36328, C.cajan_45723, C.cajan_12826, C.cajan_34941, C.cajan_32753, C.cajan_03469, C.cajan_05155, C.cajan_02156, C.cajan_11066, C.cajan_24274,
C.cajan_38204, C.cajan_19540, C.cajan_41152, C.cajan_06771, C.cajan_00242, C.cajan_06382, C.cajan_05324, C.cajan_18935, C.cajan_31788, C.cajan_19882, C.cajan_36140, C.cajan_38280, C.cajan_02040, C.cajan_20822, C.cajan_38337, C.cajan_06116, C.cajan_13523, C.cajan_31112, C.cajan_16925, C.cajan_10186, C.cajan_09164, C.cajan_42891, C.cajan_02636, C.cajan_37935, C.cajan_20988,
C.cajan_41108, C.cajan_41297, C.cajan_23444, C.cajan_13161, C.cajan_44309, C.cajan_48036, C.cajan_23698, C.cajan_19172, C.cajan_02555, C.cajan_35081, C.cajan_31603, C.cajan_31160, C.cajan_32425, C.cajan_30034, C.cajan_12698, C.cajan_33511, C.cajan_24075, C.cajan_21559, C.cajan_07511, C.cajan_34531, C.cajan_44010, C.cajan_22310, C.cajan_09305, C.cajan_40549, C.cajan_29861,
C.cajan_07202, C.cajan_24724, C.cajan_12638, C.cajan_09333, C.cajan_13699, C.cajan_02312, C.cajan_10171, C.cajan_41426, C.cajan_01994, C.cajan_31217, C.cajan_38106, C.cajan_11483, C.cajan_25813, C.cajan_44021, C.cajan_14408, C.cajan_11193, C.cajan_00457, C.cajan_43244, C.cajan_05384, C.cajan_33492, C.cajan_24528, C.cajan_29387, C.cajan_02318, C.cajan_34028, C.cajan_44241,
C.cajan_11263, C.cajan_26849, C.cajan_21029, C.cajan_20003, C.cajan_37583, C.cajan_40598, C.cajan_11298, C.cajan_13425, C.cajan_15282, C.cajan_43489, C.cajan_18720, C.cajan_05562, C.cajan_38410, C.cajan_34764, C.cajan_45960, C.cajan_39740, C.cajan_00586, C.cajan_38617, C.cajan_21763, C.cajan_40912, C.cajan_21028, C.cajan_18363, C.cajan_41603, C.cajan_12192, C.cajan_12536,
C.cajan_39583, C.cajan_24790, C.cajan_03048, C.cajan_06364, C.cajan_23502, C.cajan_10229, C.cajan_40751, C.cajan_09036, C.cajan_28328, C.cajan_09859, C.cajan_15181, C.cajan_11082, C.cajan_23730, C.cajan_41310, C.cajan_10938, C.cajan_00216, C.cajan_02091, C.cajan_06232, C.cajan_33360, C.cajan_13821, C.cajan_02834, C.cajan_23254, C.cajan_21155, C.cajan_46428, C.cajan_45553,
C.cajan_32988, C.cajan_22789, C.cajan_27272, C.cajan_01921, C.cajan_29713, C.cajan_32799, C.cajan_17979, C.cajan_39863, C.cajan_13027, C.cajan_32769, C.cajan_42201, C.cajan_29185, C.cajan_24224, C.cajan_10110, C.cajan_12217, C.cajan_34510, C.cajan_17791, C.cajan_11491, C.cajan_39893, C.cajan_04464, C.cajan_19288, C.cajan_01786, C.cajan_41736, C.cajan_01904, C.cajan_29673,
C.cajan_26381, C.cajan_13822, C.cajan_02192, C.cajan_32684, C.cajan_07720, C.cajan_07563, C.cajan_44395, C.cajan_31202, C.cajan_24614, C.cajan_26188, C.cajan_04438, C.cajan_12879, C.cajan_03365, C.cajan_15210, C.cajan_01930, C.cajan_37747, C.cajan_18748, C.cajan_26294, C.cajan_26421, C.cajan_10262, C.cajan_34875, C.cajan_19559, C.cajan_41534, C.cajan_14853, C.cajan_14234,
C.cajan_17577, C.cajan_29714, C.cajan_40312, C.cajan_20174, C.cajan_45205, C.cajan_24852, C.cajan_43385, C.cajan_07121, C.cajan_29802, C.cajan_20155, C.cajan_07226, C.cajan_14574, C.cajan_10339, C.cajan_25522, C.cajan_17931, C.cajan_28227, C.cajan_27885, C.cajan_35942, C.cajan_44344, C.cajan_37847, C.cajan_02895, C.cajan_29108, C.cajan_43936, C.cajan_04210, C.cajan_05680,
C.cajan_21106, C.cajan_07753, C.cajan_04789, C.cajan_09419, C.cajan_11633, C.cajan_17760, C.cajan_29320, C.cajan_42841, C.cajan_19637, C.cajan_29989, C.cajan_43650, C.cajan_31952, C.cajan_43922, C.cajan_14951, C.cajan_06914, C.cajan_31326, C.cajan_31509, C.cajan_20287, C.cajan_16790, C.cajan_15220, C.cajan_16724, C.cajan_00404, C.cajan_27043, C.cajan_05158, C.cajan_04242,
C.cajan_27681, C.cajan_11800, C.cajan_46518, C.cajan_29826, C.cajan_02892, C.cajan_43583, C.cajan_09784, C.cajan_17206, C.cajan_42051, C.cajan_04572, C.cajan_35457, C.cajan_16191, C.cajan_05719, C.cajan_22941, C.cajan_17384, C.cajan_27936, C.cajan_10777, C.cajan_05024, C.cajan_23207, C.cajan_10729, C.cajan_45720, C.cajan_23807, C.cajan_27615, C.cajan_02554, C.cajan_27981,
C.cajan_35976, C.cajan_09899, C.cajan_40576, C.cajan_48593, C.cajan_11962, C.cajan_37782, C.cajan_09910, C.cajan_21486, C.cajan_28412, C.cajan_06855, C.cajan_09212, C.cajan_10216, C.cajan_27027, C.cajan_34395, C.cajan_37299, C.cajan_04393, C.cajan_30714, C.cajan_23945, C.cajan_10797, C.cajan_01923, C.cajan_02660, C.cajan_20014, C.cajan_19303, C.cajan_00742, C.cajan_24788,
C.cajan_19136, C.cajan_00524, C.cajan_37171, C.cajan_38127, C.cajan_46692, C.cajan_01120, C.cajan_25112, C.cajan_12810, C.cajan_19835, C.cajan_14748, C.cajan_28214, C.cajan_27046, C.cajan_02648, C.cajan_27516, C.cajan_17455, C.cajan_47949, C.cajan_42753, C.cajan_00174, C.cajan_15999, C.cajan_36077, C.cajan_41226, C.cajan_37991, C.cajan_26824, C.cajan_32936, C.cajan_15424,
C.cajan_02255, C.cajan_33332, C.cajan_21674, C.cajan_12226, C.cajan_19599, C.cajan_35889, C.cajan_35998, C.cajan_39454, C.cajan_11557, C.cajan_40862, C.cajan_08479, C.cajan_02301, C.cajan_11958, C.cajan_09456, C.cajan_45725, C.cajan_13426, C.cajan_14869, C.cajan_29177, C.cajan_25913, C.cajan_03784, C.cajan_15398, C.cajan_12356, C.cajan_35674, C.cajan_47353, C.cajan_04274,
C.cajan_18143, C.cajan_27325, C.cajan_00140, C.cajan_18227, C.cajan_06130, C.cajan_30121, C.cajan_05312, C.cajan_05077, C.cajan_37247, C.cajan_10241, C.cajan_21913, C.cajan_45427, C.cajan_19124, C.cajan_10182, C.cajan_01596, C.cajan_23247, C.cajan_32449, C.cajan_13289, C.cajan_02030, C.cajan_13149, C.cajan_12561, C.cajan_40869, C.cajan_20234, C.cajan_42939, C.cajan_36815,
C.cajan_41620, C.cajan_02523, C.cajan_12046, C.cajan_08885, C.cajan_29178, C.cajan_12617, C.cajan_03397, C.cajan_32596, C.cajan_43745, C.cajan_42614, C.cajan_48143, C.cajan_38578, C.cajan_21437, C.cajan_40893, C.cajan_21844, C.cajan_24563, C.cajan_10372, C.cajan_19628, C.cajan_38030, C.cajan_24759, C.cajan_00890, C.cajan_05784, C.cajan_27336, C.cajan_07161, C.cajan_04535,
C.cajan_10955, C.cajan_12410, C.cajan_44465, C.cajan_28418, C.cajan_06447, C.cajan_43308, C.cajan_00461, C.cajan_27618, C.cajan_32167, C.cajan_18338, C.cajan_35849, C.cajan_10843, C.cajan_43535, C.cajan_18947, C.cajan_05156, C.cajan_12464, C.cajan_37029, C.cajan_40041, C.cajan_20894, C.cajan_33224, C.cajan_11788, C.cajan_36777, C.cajan_01294, C.cajan_35939, C.cajan_09370,
C.cajan_27939, C.cajan_04869, C.cajan_00390, C.cajan_20742, C.cajan_38801, C.cajan_11129, C.cajan_38726, C.cajan_00422, C.cajan_18445, C.cajan_15664, C.cajan_26235, C.cajan_40632, C.cajan_00169, C.cajan_28587, C.cajan_11155, C.cajan_02302, C.cajan_13687, C.cajan_16788, C.cajan_36387, C.cajan_06897, C.cajan_34107, C.cajan_29184, C.cajan_28489, C.cajan_07780, C.cajan_13946,
C.cajan_34950, C.cajan_26089, C.cajan_41213, C.cajan_10678, C.cajan_42352, C.cajan_33320, C.cajan_16324, C.cajan_04938, C.cajan_41281, C.cajan_13219, C.cajan_23167, C.cajan_41648, C.cajan_33079, C.cajan_15118, C.cajan_29360, C.cajan_41107, C.cajan_39354, C.cajan_27896, C.cajan_26328, C.cajan_20647, C.cajan_45122, C.cajan_20061, C.cajan_01119, C.cajan_41442, C.cajan_09278,
C.cajan_40110, C.cajan_31006, C.cajan_19939, C.cajan_18153, C.cajan_11680, C.cajan_08343, C.cajan_21848, C.cajan_04409, C.cajan_05145, C.cajan_23972, C.cajan_29982, C.cajan_14945, C.cajan_42023, C.cajan_01932, C.cajan_41897, C.cajan_04552, C.cajan_27253, C.cajan_30203, C.cajan_47335, C.cajan_19096, C.cajan_04573, C.cajan_13359, C.cajan_05782, C.cajan_42484, C.cajan_22984,
C.cajan_46878, C.cajan_15668, C.cajan_15435, C.cajan_43420, C.cajan_33689, C.cajan_35326, C.cajan_26615, C.cajan_19240, C.cajan_08487, C.cajan_39349, C.cajan_35997, C.cajan_41188, C.cajan_16682, C.cajan_47583, C.cajan_31208, C.cajan_36975, C.cajan_11848, C.cajan_12503, C.cajan_02311, C.cajan_18899, C.cajan_21700, C.cajan_22134, C.cajan_23986, C.cajan_39787, C.cajan_22977,
C.cajan_07341, C.cajan_18512, C.cajan_26566, C.cajan_34942, C.cajan_25273, C.cajan_19060, C.cajan_06584, C.cajan_39333, C.cajan_07572, C.cajan_03188, C.cajan_31726, C.cajan_31829, C.cajan_13785, C.cajan_44777, C.cajan_35408, C.cajan_31071, C.cajan_29644, C.cajan_12297, C.cajan_41077, C.cajan_04026, C.cajan_29920, C.cajan_29779, C.cajan_34857, C.cajan_36489, C.cajan_13818,
C.cajan_24725, C.cajan_47746, C.cajan_03222, C.cajan_02595, C.cajan_25906, C.cajan_34445, C.cajan_34003, C.cajan_08478, C.cajan_29621, C.cajan_15516, C.cajan_09088, C.cajan_08219, C.cajan_27222, C.cajan_46547, C.cajan_20448, C.cajan_44064, C.cajan_26783, C.cajan_44745, C.cajan_34765, C.cajan_38601, C.cajan_01459, C.cajan_31972, C.cajan_06099, C.cajan_17562, C.cajan_06984,
C.cajan_12509, C.cajan_24035, C.cajan_48400, C.cajan_37870, C.cajan_38411, C.cajan_31404, C.cajan_38077, C.cajan_22016, C.cajan_13159, C.cajan_42535, C.cajan_17484, C.cajan_21746, C.cajan_31257, C.cajan_34772, C.cajan_30339, C.cajan_29760, C.cajan_01532, C.cajan_27964, C.cajan_35817, C.cajan_46574, C.cajan_43972, C.cajan_03529, C.cajan_37683, C.cajan_14986, C.cajan_26876,
C.cajan_01321, C.cajan_22214, C.cajan_23067, C.cajan_00049, C.cajan_25298, C.cajan_09300, C.cajan_47152, C.cajan_45203, C.cajan_01599, C.cajan_32376, C.cajan_35865, C.cajan_30889, C.cajan_12120, C.cajan_11406, C.cajan_40995, C.cajan_05616, C.cajan_03714, C.cajan_24252, C.cajan_36098, C.cajan_27745, C.cajan_09074, C.cajan_38729, C.cajan_21794, C.cajan_26951, C.cajan_04405,
C.cajan_13401, C.cajan_41725, C.cajan_15374, C.cajan_36629, C.cajan_27609, C.cajan_08110, C.cajan_08259, C.cajan_26088, C.cajan_05283, C.cajan_03476, C.cajan_06198, C.cajan_27036, C.cajan_38909, C.cajan_38919, C.cajan_46182, C.cajan_11452, C.cajan_21696, C.cajan_01673, C.cajan_36322, C.cajan_24589, C.cajan_02723, C.cajan_07787, C.cajan_22730, C.cajan_47228, C.cajan_05460,
C.cajan_37674, C.cajan_09386, C.cajan_32911, C.cajan_37132, C.cajan_12753, C.cajan_37493, C.cajan_08029, C.cajan_38201, C.cajan_27619, C.cajan_39576, C.cajan_13701, C.cajan_46038, C.cajan_17041, C.cajan_31161, C.cajan_06485, C.cajan_39614, C.cajan_07930, C.cajan_40586, C.cajan_14035, C.cajan_31360, C.cajan_13223, C.cajan_04559, C.cajan_29314, C.cajan_11515, C.cajan_46198,
C.cajan_44801, C.cajan_23860, C.cajan_28076, C.cajan_15935, C.cajan_14153, C.cajan_41802, C.cajan_13397, C.cajan_43631, C.cajan_11272, C.cajan_20898, C.cajan_26079, C.cajan_28245, C.cajan_10298, C.cajan_33031, C.cajan_11634, C.cajan_04441, C.cajan_16497, C.cajan_40137, C.cajan_02258, C.cajan_03324, C.cajan_03484, C.cajan_21530, C.cajan_03726, C.cajan_09927, C.cajan_29126,
C.cajan_05214, C.cajan_37925, C.cajan_40865, C.cajan_45159, C.cajan_24941, C.cajan_10714, C.cajan_20775, C.cajan_01560, C.cajan_05650, C.cajan_11394, C.cajan_23780, C.cajan_28064, C.cajan_22523, C.cajan_30453, C.cajan_13010, C.cajan_15152, C.cajan_05014, C.cajan_20919, C.cajan_35361, C.cajan_44811, C.cajan_13913, C.cajan_27191, C.cajan_08215, C.cajan_04952, C.cajan_23805,
C.cajan_23722, C.cajan_05455, C.cajan_17592, C.cajan_17751, C.cajan_09461, C.cajan_12625, C.cajan_12474, C.cajan_23007, C.cajan_20944, C.cajan_05662, C.cajan_10728, C.cajan_26228, C.cajan_35867, C.cajan_28253, C.cajan_01441, C.cajan_30212, C.cajan_20854, C.cajan_35548, C.cajan_44242, C.cajan_22951, C.cajan_32722, C.cajan_38224, C.cajan_27632, C.cajan_05752, C.cajan_21816,
C.cajan_40094, C.cajan_10872, C.cajan_31383, C.cajan_20387, C.cajan_10762, C.cajan_08078
